# RNA biosynthesis > transcriptional regulation > NF-Y transcription factor complex > component NF-YA

Organism: Aquilegia oxysepala
Source: MapMan bin assignment (PLAZA 5.0)

Genes assigned to this bin (5):
Aqoxy1G00634 Aqoxy1G01567 Aqoxy2G00195 Aqoxy7G04103 Aqoxy7G01100

Identifier: 15.5.49.1
Parent bin: RNA biosynthesis > transcriptional regulation > NF-Y transcription factor complex
